Organism: Homo sapiens

Components:
1. LILRB2 (Leukocyte immunoglobulin-like receptor subfamily B member 2, UniProt Q8N423)
2. LILRB4 (Leukocyte immunoglobulin-like receptor subfamily B member 4, UniProt Q8NHJ6)
3. RNF145 (RING finger protein 145, UniProt Q96MT1)

hu.MAP: huMAP3_03338.1
Evidence: machine learning method evidence used in automatic assertion (ECO:0008004)

Complex: Predicted complex LILRB2-LILRB4-RNF145
Complex Portal accession: CPX-21907